Organism: Marchantia polymorpha

Inferred computationally, by protein orthology, from the curated rice pathway; names of forms and residue numbers follow that pathway's proteins.

Steps:

Step 1: 2'-hydroxygenistein+dimethylallyl-PP->2,3-dehydrokievitone+diphosphate
2'-hydroxygenistein + DMAPP -> 2,3-dehydrokievitone + PPi
Compartment: cytosol
Enzyme or catalyst: Mp3g22530 [plastid stroma], dimethylallyltranstransferase activity (EC 2.5.1.1)
Where:
  DMAPP = prenyl diphosphate

Participating genes (1): Mp3g22530

Name of the pathway: Kievitone biosynthesis
Plant Reactome R-MPO-1119569

Part of: Secondary metabolism